Pathway: Chloroalkane and chloroalkene degradation - Roseinatronobacter bogoriensis subsp. barguzinensis
KEGG pathway rbg00625
Organism: Roseinatronobacter bogoriensis subsp. barguzinensis (Prokaryotes > Bacteria > Alphaproteobacteria > Roseinatronobacter)
Derived from the reference map by orthology, which does not show that the pathway is active here.
Class: Metabolism > Xenobiotics biodegradation and metabolism

## Reactions
  Chloroacetaldehyde => Chloroacetic acid. Chloroacetaldehyde + NAD+ + H2O <=> Chloroacetic acid + NADH + H+ (R05286, EC 1.2.1.3). Catalysed by aldehyde dehydrogenase (NAD+): BG454_03895, BG454_09750, BG454_18380, BG454_07550.
  Chloroacetic acid => Glycolate. Chloroacetic acid + H2O <=> Glycolate + Hydrochloric acid (R05287, EC 3.8.1.3). Catalysed by haloacetate dehalogenase: BG454_08060.
  trans-3-Chloro-2-propene-1-ol => trans-3-Chloroallyl aldehyde. trans-3-Chloro-2-propene-1-ol + NAD+ <=> trans-3-Chloroallyl aldehyde + NADH + H+ (R05233, EC 1.1.1.1). Catalysed by S-(hydroxymethyl)glutathione dehydrogenase / alcohol dehydrogenase: BG454_14475.
  trans-3-Chloroallyl aldehyde => trans-3-Chloroacrylic acid. trans-3-Chloroallyl aldehyde + H2O <=> trans-3-Chloroacrylic acid + 2 H+ (R05237, EC 1.2.1.3). Catalysed by aldehyde dehydrogenase (NAD+): BG454_03895, BG454_09750, BG454_18380, BG454_07550.
  cis-3-Chloro-2-propene-1-ol => cis-3-Chloroallyl aldehyde. cis-3-Chloro-2-propene-1-ol + NAD+ <=> cis-3-Chloroallyl aldehyde + NADH + H+ (R05234, EC 1.1.1.1). Catalysed by S-(hydroxymethyl)glutathione dehydrogenase / alcohol dehydrogenase: BG454_14475.
  cis-3-Chloroallyl aldehyde => cis-3-Chloroacrylic acid. cis-3-Chloroallyl aldehyde + H2O <=> cis-3-Chloroacrylic acid + 2 H+ (R05238, EC 1.2.1.3). Catalysed by aldehyde dehydrogenase (NAD+): BG454_03895, BG454_09750, BG454_18380, BG454_07550.
